A KEGG organism pathway
Organism: Brucella suis 1330 (Prokaryotes > Bacteria > Alphaproteobacteria > Brucella)
Genes are placed on KEGG's reference pathway by orthology. The organism may not use every step.

Reaction sequence 1
(1) Uracil <=> 5,6-Dihydrouracil. 5,6-Dihydrouracil + NAD+ <=> Uracil + NADH + H+ (R00977, EC 1.3.1.1). Catalysed by dihydropyrimidine dehydrogenase (NAD+) subunit PreT: BS1330_I0284; dihydropyrimidine dehydrogenase (NAD+) subunit PreA: BS1330_I0283.
(2) 5,6-Dihydrouracil <=> 3-Ureidopropionate. 5,6-Dihydrouracil + H2O <=> 3-Ureidopropionate (R02269, EC 3.5.2.2). Catalysed by dihydropyrimidinase: dhT (BS1330_I0279).
(3) 3-Ureidopropionate <=> beta-Alanine. 3-Ureidopropionate + H2O <=> beta-Alanine + CO2 + Ammonia (R00905, EC 3.5.1.6). Catalysed by beta-ureidopropionase / N-carbamoyl-L-amino-acid hydrolase: BS1330_I0280.
(4) New starting compound: Thymine => (R)-5,6-Dihydrothymine. (R)-5,6-Dihydrothymine + NAD+ <=> Thymine + NADH + H+ (R11026, EC 1.3.1.1). Catalysed by dihydropyrimidine dehydrogenase (NAD+) subunit PreT: BS1330_I0284; dihydropyrimidine dehydrogenase (NAD+) subunit PreA: BS1330_I0283.
(5) (R)-5,6-Dihydrothymine => (R)-3-Ureidoisobutyrate. (R)-5,6-Dihydrothymine + H2O <=> (R)-3-Ureidoisobutyrate (R03055, EC 3.5.2.2). Catalysed by dihydropyrimidinase: dhT.
(6) (R)-3-Ureidoisobutyrate => (R)-3-Amino-2-methylpropanoate. (R)-3-Ureidoisobutyrate + H2O <=> (R)-3-Amino-2-methylpropanoate + CO2 + Ammonia (R04666, EC 3.5.1.6). Catalysed by beta-ureidopropionase / N-carbamoyl-L-amino-acid hydrolase: BS1330_I0280.

Further reactions
* Propanoyl-CoA <=> Propenoyl-CoA. Electron-transferring flavoprotein + Propanoyl-CoA <=> Reduced electron-transferring flavoprotein + Propenoyl-CoA (R04432, EC 1.3.8.1). Catalysed by butyryl-CoA dehydrogenase: BS1330_II0444.
* Propenoyl-CoA <=> 3-Hydroxypropionyl-CoA. 3-Hydroxypropionyl-CoA <=> Propenoyl-CoA + H2O (R03045, EC 4.2.1.17). Catalysed by enoyl-CoA hydratase: BS1330_I2178, BS1330_II0219, BS1330_II1079; 3-hydroxyacyl-CoA dehydrogenase / enoyl-CoA hydratase / 3-hydroxybutyryl-CoA epimerase: fadB (BS1330_II0786).
* 3-Oxopropanoate => Acetyl-CoA. 3-Oxopropanoate + CoA + NAD+ <=> Acetyl-CoA + CO2 + NADH + H+ (R00705, EC 1.2.1.18, 1.2.1.27). Catalysed by malonate-semialdehyde dehydrogenase (acetylating) / methylmalonate-semialdehyde dehydrogenase: mmsA (BS1330_I1826).
* 3-Oxopropanoate => Acetyl-CoA. 3-Oxopropanoate + CoA + NADP+ <=> Acetyl-CoA + CO2 + NADPH + H+ (R00706, EC 1.2.1.18). Catalysed by malonate-semialdehyde dehydrogenase (acetylating) / methylmalonate-semialdehyde dehydrogenase: mmsA.
* 3-Oxopropanoate <=> beta-Alanine. L-Alanine + 3-Oxopropanoate <=> Pyruvate + beta-Alanine (R00907, EC 2.6.1.18). Catalysed by beta-alanine--pyruvate transaminase: BS1330_II0918.
* beta-Alanine => Pantothenate. ATP + (R)-Pantoate + beta-Alanine <=> AMP + Diphosphate + Pantothenate (R02473, EC 6.3.2.1). Catalysed by pantoate--beta-alanine ligase: panC (BS1330_I0330).
* 3-Aminopropanal => beta-Alanine. 3-Aminopropanal + NAD+ + H2O <=> beta-Alanine + NADH + H+ (R00904, EC 1.2.1.3). Catalysed by aldehyde dehydrogenase (NAD+): BS1330_II0666, BS1330_II1006.
* 4-Aminobutyraldehyde => 4-Aminobutanoate. 4-Aminobutyraldehyde + NAD+ + H2O <=> 4-Aminobutanoate + NADH + H+ (R02549, EC 1.2.1.3). Catalysed by aldehyde dehydrogenase (NAD+): BS1330_II0666, BS1330_II1006.

Compounds on the reference map, across all species
Acetyl-CoA; L-Aspartate; Malonyl-CoA; beta-Alanine; Propanoyl-CoA; Uracil; L-Histidine; 3-Oxopropanoate; Spermidine; 4-Aminobutanoate; Malonate; Carnosine; 5,6-Dihydrouracil; 4-Aminobutyraldehyde; Spermine; Propynoate; Pantothenate; Propenoyl-CoA; 1,3-Diaminopropane; 3-Hydroxypropanoate; N-Acetyl-beta-alanine; beta-Alanyl-N(pi)-methyl-L-histidine; beta-Alanyl-CoA; 3-Ureidopropionate; D-4'-Phosphopantothenate; Quinolinate; beta-Alanyl-L-arginine; beta-Alanyl-L-lysine; 3-Aminopropanal; 3-Hydroxypropionyl-CoA; beta-Nitropropanoate; 3-Aminopropiononitrile

This pathway is beta-Alanine metabolism - Brucella suis 1330.
KEGG pathway bsi00410
Class: Metabolism > Metabolism of other amino acids

Modules complete in this genome
* Pyrimidine degradation, uracil => beta-alanine, thymine => 3-aminoisobutanoate (M00046)

Related pathways
* Fatty acid biosynthesis; Pyrimidine metabolism; Alanine, aspartate and glutamate metabolism; Arginine and proline metabolism; Cyanoamino acid metabolism; Propanoate metabolism; Pantothenate and CoA biosynthesis
